Organism: Phytoactinopolyspora mesophila. Proteins placed by automatic annotation (unreviewed entries).

Member: cytochrome-c oxidase (EC 7.1.1.9). Genes: ctaD (F7O44_09400, A0A7K3M1W4)
  4 Fe(II)-[cytochrome c] + O2 + 8 H(+)(in) = 4 Fe(III)-[cytochrome c] + 2 H2O + 4 H(+)(out) [RHEA:11436]

Pathway: oxidative phosphorylation (energy metabolism) in Phytoactinopolyspora mesophila.
